Organism: Acer truncatum
Source: MapMan bin assignment (PLAZA 5.0)

Genes assigned to this bin (1):
- Atru.chr5.3380

MapMan bin: Vesicle trafficking > post-Golgi trafficking > vesicle tethering > TRAPP-II complex-specific components > component TRAPPC2L
Identifier: 22.3.4.6.3
Parent bin: Vesicle trafficking > post-Golgi trafficking > vesicle tethering > TRAPP-II complex-specific components
